# Cyanoamino acid metabolism - Peribacillus simplex
KEGG pathway bsj00460
Organism: Peribacillus simplex (Prokaryotes > Bacteria > Bacilli > Peribacillus)
Projected from a reference pathway through KEGG orthologs, so not all of it need apply to this organism.
Class: Metabolism > Metabolism of other amino acids

Reactions:
- Formamide => Ammonia. Formamide + H2O <=> Formate + Ammonia (R00524, EC 3.5.1.49). Catalysed by formamidase: UP17_12235.
- L-Aspartate => L-Asparagine. ATP + L-Aspartate + Ammonia <=> AMP + Diphosphate + L-Asparagine (R00483, EC 6.3.1.1). Catalysed by aspartate--ammonia ligase: UP17_19600.
- L-Asparagine => L-Aspartate. L-Asparagine + H2O <=> L-Aspartate + Ammonia (R00485, EC 3.5.1.1). Catalysed by L-asparaginase: UP17_13410, UP17_08990, UP17_15530.
- 3-Cyano-L-alanine => gamma-Glutamyl-beta-cyanoalanine. 3-Cyano-L-alanine + L-Glutamate <=> gamma-Glutamyl-beta-cyanoalanine + H2O (R03970, EC 2.3.2.2). Catalysed by gamma-glutamyltranspeptidase / glutathione hydrolase: UP17_14400, UP17_18950, UP17_10050, UP17_25605.
- 3-Aminopropiononitrile => gamma-Glutamyl-beta-aminopropiononitrile. 3-Aminopropiononitrile + L-Glutamate <=> gamma-Glutamyl-beta-aminopropiononitrile + H2O (R03971, EC 2.3.2.2). Catalysed by gamma-glutamyltranspeptidase / glutathione hydrolase: UP17_14400, UP17_18950, UP17_10050, UP17_25605.
- Glycine <=> L-Serine. 5,10-Methylenetetrahydrofolate + Glycine + H2O <=> Tetrahydrofolate + L-Serine (R00945, EC 2.1.2.1). Catalysed by glycine hydroxymethyltransferase: UP17_24200, glyA (UP17_11865).
